L-kynurenine degradation in Delphinapterus leucas

Class: Amino-acid degradation. Proteins placed by automatic annotation (unreviewed entries).

Sub-pathway: L-alanine and anthranilate from L-kynurenine
Step 1 of 1: kynureninase (EC 3.7.1.3). Genes: KYNU (A0A2Y9MTS0)
  L-kynurenine + H2O = anthranilate + L-alanine + H(+) [RHEA:16813]
  3-hydroxy-L-kynurenine + H2O = 3-hydroxyanthranilate + L-alanine + H(+) [RHEA:25143]

Sub-pathway: kynurenate from L-kynurenine
Step 1 of 2: kynurenine--oxoglutarate transaminase (EC 2.6.1.7); cysteine-S-conjugate beta-lyase (EC 4.4.1.13); kynurenine--glyoxylate transaminase (EC 2.6.1.63). Genes: KYAT3 (A0A2Y9LPP2)
  L-kynurenine + 2-oxoglutarate = kynurenate + L-glutamate + H2O [RHEA:65560]
  an S-substituted L-cysteine + H2O = a thiol + pyruvate + NH4(+) [RHEA:18121]
  L-kynurenine + glyoxylate = kynurenate + glycine + H2O [RHEA:65896]
  3-hydroxy-L-kynurenine + glyoxylate = xanthurenate + glycine + H2O [RHEA:65900]
